# Enzyme classification > EC_2 transferases

Organism: Marchantia polymorpha
Source: MapMan bin assignment (PLAZA 5.0)

Enzyme classification > EC_2 transferases > EC_2.1 transferase transferring one-carbon group (42):
- Mapoly0071s0088
- Mapoly0015s0026
- Mapoly0063s0069
- Mapoly0044s0123
- Mapoly0006s0107
- Mapoly0054s0007
- Mapoly0002s0063
- Mapoly0337s0001
- Mapoly0002s0065
- Mapoly1374s0001
- Mapoly0017s0018
- Mapoly0129s0005
- Mapoly0044s0122
- Mapoly0080s0034
- Mapoly0095s0030
- Mapoly0054s0010
- Mapoly0006s0057
- Mapoly0015s0024
- Mapoly0040s0105
- Mapoly0681s0001
- Mapoly0010s0033
- Mapoly0013s0033
- Mapoly0055s0090
- MapolyY_B0015
- Mapoly0129s0006
- Mapoly0044s0058
- Mapoly0015s0023
- Mapoly0021s0158
- Mapoly0043s0021
- Mapoly0103s0053
- Mapoly0007s0125
- Mapoly0016s0035
- Mapoly0002s0334
- Mapoly0015s0025
- Mapoly0010s0035
- Mapoly0130s0039
- Mapoly0055s0089
- Mapoly0003s0211
- Mapoly0122s0019
- Mapoly0092s0080
- Mapoly0044s0121
- Mapoly0136s0036

Enzyme classification > EC_2 transferases > EC_2.2 transferase transferring aldehyde or ketonic group (2):
Mapoly0029s0029, Mapoly0029s0033

Enzyme classification > EC_2 transferases > EC_2.3 acyltransferase (34):
Mapoly0001s0569 Mapoly0002s0087 Mapoly0003s0198 Mapoly0003s0277 Mapoly0005s0261 Mapoly0007s0149 Mapoly0008s0162 Mapoly0008s0201 Mapoly0010s0137 Mapoly0010s0138 Mapoly0011s0054 Mapoly0012s0077 Mapoly0015s0010 Mapoly0015s0042 Mapoly0020s0082 Mapoly0027s0021 Mapoly0027s0022 Mapoly0045s0065 Mapoly0045s0128 Mapoly0048s0047 Mapoly0087s0058 Mapoly0088s0075 Mapoly0090s0024 Mapoly0095s0065 Mapoly0107s0010
Mapoly0107s0011 Mapoly0107s0013 Mapoly0118s0027 Mapoly0123s0013 Mapoly0124s0023 Mapoly0133s0035 Mapoly0161s0008 Mapoly0306s0001 Mapoly0858s0001

Enzyme classification > EC_2 transferases > EC_2.4 glycosyltransferase (87):
- Mapoly0169s0030
- Mapoly0066s0074
- Mapoly0148s0034
- Mapoly0145s0005
- Mapoly0026s0051
- Mapoly0069s0039
- Mapoly0040s0067
- Mapoly0071s0082
- Mapoly0064s0007
- Mapoly0071s0083
- Mapoly0207s0004
- Mapoly0013s0186
- Mapoly0125s0041
- Mapoly0040s0062
- Mapoly0125s0042
- Mapoly0223s0003
- Mapoly0203s0013
- Mapoly0203s0004
- Mapoly0117s0008
- Mapoly0003s0056
- Mapoly0056s0099
- Mapoly0132s0043
- Mapoly0149s0020
- Mapoly0094s0050
- Mapoly0008s0244
- Mapoly0109s0005
- Mapoly0028s0107
- Mapoly0082s0001
- Mapoly0066s0072
- Mapoly0008s0185
- Mapoly0040s0065
- Mapoly0203s0008
- Mapoly0030s0008
- Mapoly0177s0015
- Mapoly0207s0003
- Mapoly0116s0004
- Mapoly0066s0023
- Mapoly0099s0001
- Mapoly0203s0005
- Mapoly0131s0006
- Mapoly0039s0085
- Mapoly0026s0054
- Mapoly0055s0001
- Mapoly0203s0003
- Mapoly0066s0075
- Mapoly2769s0001
- Mapoly1415s0001
- Mapoly0203s0006
- Mapoly0177s0014
- Mapoly0056s0100
- Mapoly0130s0045
- Mapoly0045s0054
- Mapoly0130s0044
- Mapoly0109s0002
- Mapoly0148s0035
- Mapoly0164s0002
- Mapoly0190s0017
- Mapoly0094s0045
- Mapoly0095s0068
- Mapoly0094s0049
- Mapoly0067s0104
- Mapoly0022s0188
- Mapoly0037s0147
- Mapoly0148s0020
- Mapoly0045s0015
- Mapoly0149s0004
- Mapoly0071s0085
- Mapoly0069s0040
- Mapoly0066s0076
- Mapoly0117s0020
- Mapoly0089s0005
- Mapoly0040s0038
- Mapoly0047s0001
- Mapoly0026s0063
- Mapoly0094s0046
- Mapoly0149s0002
- Mapoly0072s0046
- Mapoly0149s0003
- Mapoly0071s0084
- Mapoly0008s0131
- Mapoly0109s0001
- Mapoly0072s0065
- Mapoly0056s0098
- Mapoly0128s0020
- Mapoly0001s0422
- Mapoly0203s0007
- Mapoly0019s0169

Enzyme classification > EC_2 transferases > EC_2.5 transferase transferring alkyl or aryl group, other than methyl group (11):
- Mapoly0001s0214
- Mapoly0001s0224
- Mapoly0002s0302
- Mapoly0003s0133
- Mapoly0004s0307
- Mapoly0012s0089
- Mapoly0033s0012
- Mapoly0038s0069
- Mapoly0056s0126
- Mapoly0066s0007
- Mapoly0116s0055

Enzyme classification > EC_2 transferases > EC_2.7 transferase transferring phosphorus-containing group (203):
Mapoly0001s0279, Mapoly0001s0314, Mapoly0001s0508, Mapoly0002s0134, Mapoly0004s0098, Mapoly0004s0099, Mapoly0004s0100, Mapoly0004s0192, Mapoly0004s0217, Mapoly0004s0218, Mapoly0004s0219, Mapoly0004s0223, Mapoly0004s0224, Mapoly0004s0225, Mapoly0004s0226, Mapoly0004s0257, Mapoly0004s0262, Mapoly0004s0263, Mapoly0004s0287, Mapoly0004s0298, Mapoly0005s0098, Mapoly0005s0099, Mapoly0005s0100, Mapoly0005s0103, Mapoly0005s0108,
Mapoly0005s0109, Mapoly0005s0124, Mapoly0005s0269, Mapoly0006s0008, Mapoly0006s0077, Mapoly0006s0120, Mapoly0006s0157, Mapoly0006s0207, Mapoly0006s0208, Mapoly0006s0209, Mapoly0007s0010, Mapoly0007s0179, Mapoly0007s0181, Mapoly0007s0183, Mapoly0007s0184, Mapoly0008s0088, Mapoly0008s0165, Mapoly0008s0216, Mapoly0009s0237, Mapoly0010s0118, Mapoly0010s0123, Mapoly0011s0079, Mapoly0012s0045, Mapoly0013s0080, Mapoly0017s0016,
Mapoly0019s0090, Mapoly0020s0024, Mapoly0020s0100, Mapoly0020s0101, Mapoly0024s0045, Mapoly0025s0007, Mapoly0025s0063, Mapoly0025s0064, Mapoly0025s0065, Mapoly0025s0066, Mapoly0027s0030, Mapoly0027s0057, Mapoly0027s0059, Mapoly0027s0060, Mapoly0027s0062, Mapoly0028s0071, Mapoly0028s0102, Mapoly0029s0021, Mapoly0029s0060, Mapoly0029s0103, Mapoly0029s0151, Mapoly0030s0030, Mapoly0031s0071, Mapoly0031s0165, Mapoly0031s0166,
Mapoly0031s0167, Mapoly0031s0168, Mapoly0031s0171, Mapoly0031s0185, Mapoly0032s0067, Mapoly0033s0157, Mapoly0034s0072, Mapoly0035s0149, Mapoly0038s0013, Mapoly0038s0015, Mapoly0038s0017, Mapoly0038s0018, Mapoly0038s0019, Mapoly0038s0021, Mapoly0039s0016, Mapoly0039s0031, Mapoly0039s0089, Mapoly0039s0121, Mapoly0039s0122, Mapoly0040s0102, Mapoly0041s0119, Mapoly0041s0158, Mapoly0042s0002, Mapoly0042s0003, Mapoly0042s0061,
Mapoly0042s0075, Mapoly0043s0058, Mapoly0043s0115, Mapoly0044s0045, Mapoly0046s0106, Mapoly0048s0024, Mapoly0049s0006, Mapoly0050s0065, Mapoly0050s0066, Mapoly0050s0073, Mapoly0050s0074, Mapoly0051s0115, Mapoly0056s0144, Mapoly0056s0145, Mapoly0060s0068, Mapoly0061s0017, Mapoly0064s0097, Mapoly0065s0076, Mapoly0065s0093, Mapoly0067s0010, Mapoly0069s0013, Mapoly0069s0019, Mapoly0072s0039, Mapoly0073s0002, Mapoly0073s0026,
Mapoly0073s0087, Mapoly0074s0068, Mapoly0075s0059, Mapoly0081s0021, Mapoly0081s0043, Mapoly0081s0054, Mapoly0082s0076, Mapoly0086s0059, Mapoly0086s0060, Mapoly0089s0004, Mapoly0089s0063, Mapoly0094s0009, Mapoly0094s0018, Mapoly0095s0007, Mapoly0095s0072, Mapoly0096s0042, Mapoly0098s0059, Mapoly0100s0003, Mapoly0103s0062, Mapoly0103s0065, Mapoly0104s0031, Mapoly0107s0058, Mapoly0107s0059, Mapoly0110s0024, Mapoly0111s0004,
Mapoly0111s0021, Mapoly0115s0009, Mapoly0120s0050, Mapoly0122s0003, Mapoly0122s0004, Mapoly0122s0024, Mapoly0123s0006, Mapoly0124s0036, Mapoly0124s0037, Mapoly0124s0046, Mapoly0125s0006, Mapoly0139s0025, Mapoly0140s0033, Mapoly0141s0029, Mapoly0145s0030, Mapoly0145s0032, Mapoly0145s0033, Mapoly0146s0034, Mapoly0156s0001, Mapoly0156s0005, Mapoly0158s0009, Mapoly0159s0012, Mapoly0161s0007, Mapoly0170s0039, Mapoly0172s0001,
Mapoly0172s0004, Mapoly0172s0013, Mapoly0174s0023, Mapoly0181s0003, Mapoly0182s0016, Mapoly0184s0002, Mapoly0184s0024, Mapoly0224s0010, Mapoly0247s0001, Mapoly0254s0001, Mapoly0265s0001, Mapoly0265s0002, Mapoly0265s0003, Mapoly0274s0006, Mapoly0315s0001, Mapoly0496s0001, Mapoly0578s0002, Mapoly0643s0001, Mapoly0652s0001, Mapoly0899s0001, Mapoly1247s0001, Mapoly1278s0001, Mapoly1887s0001, Mapoly1925s0001, Mapoly2529s0001,
Mapoly2823s0001, MapolyY_A0019, MapolyY_A0020

Enzyme classification > EC_2 transferases > EC_2.8 transferase transferring sulfur-containing group (1):
- Mapoly0061s0116

Identifier: 50.2
Parent bin: Enzyme classification
Child terms with annotated genes: Enzyme classification > EC_2 transferases > EC_2.1 transferase transferring one-carbon group (42); Enzyme classification > EC_2 transferases > EC_2.2 transferase transferring aldehyde or ketonic group (2); Enzyme classification > EC_2 transferases > EC_2.3 acyltransferase (34); Enzyme classification > EC_2 transferases > EC_2.4 glycosyltransferase (87); Enzyme classification > EC_2 transferases > EC_2.5 transferase transferring alkyl or aryl group, other than methyl group (11); Enzyme classification > EC_2 transferases > EC_2.7 transferase transferring phosphorus-containing group (203); Enzyme classification > EC_2 transferases > EC_2.8 transferase transferring sulfur-containing group (1)
